Ubiquinone and other terpenoid-quinone biosynthesis - Schaalia odontolytica
KEGG pathway soo00130
Organism: Schaalia odontolytica (Prokaryotes > Bacteria > Actinomycetota > Schaalia)
Derived from the reference map by orthology, which does not show that the pathway is active here.
Class: Metabolism > Metabolism of cofactors and vitamins

Menaquinone biosynthesis, chorismate (+ polyprenyl-PP) => menaquinol (module M00116, partly present):
1) Chorismate <=> Isochorismate (R01717, EC 5.4.4.2). Catalysed by menaquinone-specific isochorismate synthase: FBF35_01880.
2) Isochorismate => 2-Succinyl-5-enolpyruvyl-6-hydroxy-3-cyclohexene-1-carboxylate. Isochorismate + 2-Oxoglutarate <=> 2-Succinyl-5-enolpyruvyl-6-hydroxy-3-cyclohexene-1-carboxylate + CO2 (R08165, EC 2.2.1.9). Catalysed by 2-succinyl-5-enolpyruvyl-6-hydroxy-3-cyclohexene-1-carboxylate synthase: menD (FBF35_01870).
3) 2-Succinyl-5-enolpyruvyl-6-hydroxy-3-cyclohexene-1-carboxylate => (1R,6R)-6-Hydroxy-2-succinylcyclohexa-2,4-diene-1-carboxylate. Reaction R08166. No gene is listed for this step.
4) (1R,6R)-6-Hydroxy-2-succinylcyclohexa-2,4-diene-1-carboxylate => 2-Succinylbenzoate. 2-Succinylbenzoate + H2O <=> (1R,6R)-6-Hydroxy-2-succinylcyclohexa-2,4-diene-1-carboxylate (R04031, EC 4.2.1.113). Catalysed by o-succinylbenzoate synthase: FBF35_01865.
5) 2-Succinylbenzoate => 2-Succinylbenzoyl-CoA. ATP + 2-Succinylbenzoate + CoA <=> AMP + Diphosphate + 2-Succinylbenzoyl-CoA (R04030, EC 6.2.1.26). Catalysed by o-succinylbenzoate---CoA ligase: FBF35_01815.
6) 2-Succinylbenzoyl-CoA <=> 1,4-Dihydroxy-2-naphthoyl-CoA. 2-Succinylbenzoyl-CoA <=> 1,4-Dihydroxy-2-naphthoyl-CoA + H2O (R07263, EC 4.1.3.36). Catalysed by naphthoate synthase: FBF35_01860.
7) 1,4-Dihydroxy-2-naphthoyl-CoA => 1,4-Dihydroxy-2-naphthoate. Reaction R07262. No gene is listed for this step.
8) 1,4-Dihydroxy-2-naphthoate + all-trans-Polyprenyl diphosphate => Demethylmenaquinol. all-trans-Polyprenyl diphosphate + 1,4-Dihydroxy-2-naphthoate <=> Demethylmenaquinol + Diphosphate + CO2 (R10757, EC 2.5.1.74). Catalysed by 1,4-dihydroxy-2-naphthoate polyprenyltransferase: FBF35_01810.
9) Demethylmenaquinol => Menaquinol. Demethylmenaquinol + S-Adenosyl-L-methionine <=> Menaquinol + S-Adenosyl-L-homocysteine (R09736, EC 2.1.1.163). Catalysed by demethylmenaquinone methyltransferase / 2-methoxy-6-polyprenyl-1,4-benzoquinol methylase: FBF35_01885.

Further reactions:
* 2-Methoxy-6-all-trans-polyprenyl-1,4-benzoquinol => 5-Methoxy-2-methyl-3-(all-trans-polyprenyl)benzene-1,4-diol. S-Adenosyl-L-methionine + 2-Methoxy-6-all-trans-polyprenyl-1,4-benzoquinol <=> S-Adenosyl-L-homocysteine + 5-Methoxy-2-methyl-3-(all-trans-polyprenyl)benzene-1,4-diol (R09737, EC 2.1.1.201). Catalysed by demethylmenaquinone methyltransferase / 2-methoxy-6-polyprenyl-1,4-benzoquinol methylase: FBF35_01885.
* 6-Amino-6-deoxyfutalosine => Futalosine. 6-Amino-6-deoxyfutalosine + H2O <=> Futalosine + Ammonia (R10695, EC 3.5.4.40). Catalysed by aminodeoxyfutalosine deaminase: FBF35_00350.
* Phylloquinone => Phylloquinol. Phylloquinone + NADH + H+ <=> Phylloquinol + NAD+ (R03816, EC 1.6.5.2). Catalysed by NAD(P)H dehydrogenase (quinone): FBF35_03725; NAD(P)H dehydrogenase (quinone): FBF35_10240.
* Menaquinone => Menaquinol. Menaquinone + H+ + NADH <=> Menaquinol + NAD+ (R02964, EC 1.6.5.2). Catalysed by NAD(P)H dehydrogenase (quinone): FBF35_03725; NAD(P)H dehydrogenase (quinone): FBF35_10240.
* 2-Polyprenyl-6-methoxy-1,4-benzoquinone + S-Adenosyl-L-methionine <=> 2-Polyprenyl-3-methyl-6-methoxy-1,4-benzoquinone + S-Adenosyl-L-homocysteine (R08774). Catalysed by demethylmenaquinone methyltransferase / 2-methoxy-6-polyprenyl-1,4-benzoquinol methylase: FBF35_01885.
